Alternate Carbon Metabolism in Streptococcus ratti FA 1 DSM 20564
Subsystem of EMBL GEMs Streptococcus ratti FA 1 DSM 20564, a genome-scale metabolic model of Streptococcus ratti FA 1 DSM 20564. It holds 68 reactions and 53 genes.
The model file names no subsystems; reactions are grouped by the subsystem or pathway that their identifiers have in BiGG, VMH, KEGG or MetaCyc, so a group may be only a fragment of its pathway.

- 1,4-alpha-D-glucan → Maltohexaose in the cytosol. Alpha-amylase, encoded by WP_003087364.1.
- Maltose + Maltohexaose → D-Glucose + Maltoheptaose in the cytosol. Amylomaltase (maltohexaose) (EC 2.4.1.25), encoded by WP_003089024.1.
- H2O + Maltoheptaose → D-Glucose + Maltohexaose in the cytosol. Maltodextrin glucosidase (maltoheptaose) (EC 3.2.1.20), encoded by WP_003090861.1.
- H2O + Maltohexaose → D-Glucose + Maltopentaose in the cytosol. Maltodextrin glucosidase (maltohexaose) (EC 3.2.1.20), encoded by WP_003090861.1.
- Maltose + Maltopentaose → D-Glucose + Maltohexaose in the cytosol. Amylomaltase (maltopentaose) (EC 2.4.1.25), encoded by WP_003089024.1.
- Maltohexaose + Phosphate ⇌ D-Glucose 1-phosphate + Maltopentaose in the cytosol. Maltodextrin phosphorylase (maltohexaose) (EC 2.4.1.1), encoded by WP_003089021.1.
- Maltopentaose + Phosphate ⇌ D-Glucose 1-phosphate + Maltotetraose in the cytosol. Maltodextrin phosphorylase (maltopentaose) (EC 2.4.1.1), encoded by WP_003089021.1.
- Maltoheptaose + Phosphate ⇌ D-Glucose 1-phosphate + Maltohexaose in the cytosol. Maltodextrin phosphorylase (maltoheptaose) (EC 2.4.1.1), encoded by WP_003089021.1.
- D-Glucose 1-phosphate ⇌ D-Glucose 6-phosphate in the cytosol. Phosphoglucomutase (EC 5.4.2.5), encoded by WP_003088726.1 or WP_003090292.1.
- Alpha-D-Galactose 1-phosphate + UDPglucose ⇌ D-Glucose 1-phosphate + UDPgalactose in the cytosol. UDPglucose--hexose-1-phosphate uridylyltransferase (EC 2.7.7.12), encoded by WP_003089409.1.
- UDPglucose ⇌ UDPgalactose in the cytosol. UDPglucose 4-epimerase (EC 5.1.3.2), encoded by WP_003089435.1 or WP_003089445.1 or WP_003089871.1.
- Maltose + Maltotetraose → D-Glucose + Maltopentaose in the cytosol. Amylomaltase (maltotetraose) (EC 2.4.1.25), encoded by WP_003089024.1.
- H2O + Maltopentaose → D-Glucose + Maltotetraose in the cytosol. Maltodextrin glucosidase (maltopentaose) (EC 3.2.1.74), encoded by WP_003090861.1.
- H2O + Maltotetraose → D-Glucose + Maltotriose in the cytosol. Maltodextrin glucosidase (maltotetraose), encoded by WP_003090861.1.
- Maltose + Maltotriose → D-Glucose + Maltotetraose in the cytosol. Amylomaltase (maltotriose) (EC 2.4.1.25), encoded by WP_003089024.1.
- H2O + Maltotriose → D-Glucose + Maltose in the cytosol. Maltodextrin glucosidase (maltotriose) (EC 3.2.1.20), encoded by WP_003090861.1.
- Arbutin 6-phosphate + H2O → D-Glucose 6-phosphate + Hydroquinone in the cytosol. Arbutin 6-phosphate glucohydrolase (EC 3.2.1.86), encoded by WP_003087339.1 or WP_003090327.1.
- NAD+ + Butanol ⇌ Butanal + H+ + NADH in the cytosol. Alcohol dehydrogenase (butanol) (EC 1.1.1, 1.1.1.-), encoded by WP_003090381.1.
- N-Acetyl-D-mannosamine + ATP → N-Acetyl-D-mannosamine 6-phosphate + ADP + H+ in the cytosol. N-acetyl-D-mannosamine kinase (EC 2.7.1.60), encoded by WP_003087463.1.
- N-Acetyl-D-mannosamine 6-phosphate ⇌ N-Acetyl-D-glucosamine 6-phosphate in the cytosol. N-acetylmannosamine 6-phosphate epimerase (EC 5.1.3.9), no gene assigned.
- N-Acetyl-D-glucosamine 6-phosphate + H2O → Acetate + D-Glucosamine 6-phosphate in the cytosol. N-acetylglucosamine-6-phosphate deacetylase (EC 3.5.1.25), encoded by WP_003086368.1.
- D-Glucosamine 6-phosphate + H2O → D-Fructose 6-phosphate + Ammonium in the cytosol. Glucosamine-6-phosphate deaminase (EC 3.5.99.6), encoded by WP_003089185.1.
- D-Fructose 6-phosphate + H2O → D-Fructose + Phosphate in the cytosol. D-fructose 6-phosphate phosphatase, encoded by WP_003088395.1.
- ATP + D-Fructose → ADP + D-Fructose 6-phosphate + H+ in the cytosol. Hexokinase (D-fructose:ATP) (EC 2.7.1.4), encoded by WP_003086609.1.
- D-Mannitol 1-phosphate + NAD+ ⇌ D-Fructose 6-phosphate + H+ + NADH in the cytosol. Mannitol-1-phosphate 5-dehydrogenase (EC 1.1.1.17), encoded by WP_003088526.1.
- D-Mannose 6-phosphate ⇌ D-Fructose 6-phosphate in the cytosol. Mannose-6-phosphate isomerase (EC 5.3.1.8), encoded by WP_003086608.1.
- D Arabinose ⇌ D-Ribulose in the cytosol. L-fucose isomerase (EC 5.3.1.3), encoded by WP_003089919.1.
- L-Arginine + H2O → L-Citrulline + Ammonium in the cytosol. Arginine deiminase (EC 3.5.3.6), encoded by WP_003089940.1.
- L-ascorbate-6-phosphate + H2O → 3-keto-L-gulonate-6-phosphate + H+ in the cytosol. L-ascorbate 6-phosphate lactonase (EC 3.1.1.-), encoded by WP_003089700.1.
- 3-keto-L-gulonate-6-phosphate + H+ → CO2 + L-Xylulose 5-phosphate in the cytosol. 3-keto-L-gulonate 6-phosphate decarboxylase (EC 4.1.1.85), encoded by WP_003089721.1.
- L-Xylulose 5-phosphate → L-Ribulose 5-phosphate in the cytosol. L-xylulose 5-phosphate 3-epimerase (EC 5.1.3.22), encoded by WP_003089719.1 or WP_003089720.1.
- L-Ribulose 5-phosphate ⇌ D-Xylulose 5-phosphate in the cytosol. L-ribulose-phosphate 4-epimerase (EC 5.1.3.4), encoded by WP_003089719.1.
- H2O + 6pgg c → D-Glucose 6-phosphate + D-Glucose in the cytosol. 6-phospho-beta-glucosidase, encoded by WP_003090327.1.
- 2-Dehydro-3-deoxy-D-gluconate + ATP → 2-Dehydro-3-deoxy-D-gluconate 6-phosphate + ADP + H+ in the cytosol. 2-dehydro-3-deoxygluconokinase (EC 2.7.1.45), no gene assigned.
- Butanoyl-CoA + FAD + H2O + NAD+ → Acetoacetyl-CoA + FADH2 + H+ + NADH in the cytosol. Fatty acid oxidation (Butanoyl-CoA ), no gene assigned.
- H2O + Sucrose 6-phosphate → D-Fructose + D-Glucose 6-phosphate in the cytosol. Beta-fructofuranosidase (EC 3.2.1.26), encoded by WP_003086611.1.
- ATP + D-Fructose 1-phosphate → ADP + D-Fructose 1,6-bisphosphate + H+ in the cytosol. Fructose-1-phosphate kinase (EC 2.7.1.56), encoded by WP_003088012.1.
- H2O + Melibiose → D-Galactose + D-Glucose in the cytosol. A-galactosidase (melibiose) (EC 3.2.1.22), encoded by WP_003089468.1.
- ATP + D-Galactose ⇌ ADP + Alpha-D-Galactose 1-phosphate + H+ in the cytosol. Galactokinase (EC 2.7.1.6), encoded by WP_003089449.1.
- D-Glucarate → 5-Dehydro-4-deoxy-D-glucarate + H2O in the cytosol. Glucarate dehydratase (EC 4.2.1.40), encoded by WP_003089786.1 or WP_003089789.1.
- 5-Dehydro-4-deoxy-D-glucarate → 2-Hydroxy-3-oxopropanoate + Pyruvate in the cytosol. 5-dehydro-4-deoxyglucarate aldolase (EC 4.1.2.20), no gene assigned.
- 2-Hydroxy-3-oxopropanoate + H+ + NADH ⇌ (R)-Glycerate + NAD+ in the cytosol. Tartronate semialdehyde reductase (EC 1.1.1.60), encoded by WP_003089778.1.
- Myo-Inositol + NADP+ ⇌ H+ + NADPH + 2-Inosose in the cytosol. Ketoinositol reductase, encoded by WP_003087447.1.
- H2O + L-Lactaldehyde + NAD+ → 2 H+ + L-Lactate + NADH in the cytosol. Lactaldehyde dehydrogenase (EC 1.2.1.22), encoded by WP_003090381.1.
- H+ + L-Lactaldehyde + NADH ⇌ (S)-Propane-1,2-diol + NAD+ in the cytosol. Lacaldehyde reductase (S-propane-1,2-diol forming) (EC 1.1.1.77), encoded by WP_003087549.1.
- H2O + 2(alpha-D-Mannosyl-6-phosphate)-D-glycerate → (R)-Glycerate + D-Mannose 6-phosphate in the cytosol. 2-O-alpha-mannosyl-6-phosphate-D-glycerate hydrolase (EC 3.2.1.170), encoded by WP_003090330.1.
- H2O + D-Mannose 6-phosphate → D-Mannose + Phosphate in the cytosol. Mannose 6-phosphate phosphatase, encoded by WP_003088395.1.
- ATP + D-Mannose → ADP + H+ + D-Mannose 6-phosphate in the cytosol. Hexokinase (D-mannose:ATP) (EC 2.7.1.7), no gene assigned.
- D-Mannose 1-phosphate ⇌ D-Mannose 6-phosphate in the cytosol. Phosphomannomutase (EC 5.4.2.8), encoded by WP_003088338.1.
- Succinyl-CoA → (S)-Methylmalonyl-CoA in the cytosol. Methylmalonyl-CoA mutase, no gene assigned.
- 2-Oxobutanoate + CoA → Formate + Propanoyl-CoA in the cytosol. 2-Oxobutanoate formate lyase (EC 2.3.1.54), encoded by WP_003087154.1 and WP_003089362.1.
- Phosphate + Propanoyl-CoA → CoA + Propanoyl phosphate in the cytosol. Phosphate acetyltransferase (EC 2.3.1.8), encoded by WP_003088255.1.
- ADP + Propanoyl phosphate ⇌ ATP + Propionate (n-C3:0) in the cytosol. Propionate kinase (EC 2.7.2.15), encoded by WP_003086832.1.
- ATP + CoA + Propionate (n-C3:0) → ADP + Phosphate + Propanoyl-CoA in the cytosol. Acetate-CoA ligase (ADP-forming) (EC 6.2.1.13), no gene assigned.
- ATP + D-Tagatose 6-phosphate → ADP + H+ + D-Tagatose 1,6-biphosphate in the cytosol. Phosphofructokinase (EC 2.7.1.56), encoded by WP_003088536.1 or WP_003088870.1.
- D-Tagatose 1,6-biphosphate ⇌ Dihydroxyacetone phosphate + Glyceraldehyde 3-phosphate in the cytosol. Tagatose-bisphosphate aldolase (EC 4.1.2.40), encoded by WP_003088867.1.
- 2-Phosphoglycolate + H2O → Glycolate + Phosphate in the cytosol. Phosphoglycolate phosphatase (EC 3.1.3.18), encoded by WP_003087499.1 or WP_003087652.1 or WP_003087706.1 or WP_003090292.1.
- 2-Demethylmenaquinone 8 + Glycolate → 2-Demethylmenaquinol 8 + Glyoxylate in the cytosol. Glycolate oxidase, no gene assigned.
- Alpha-D-Ribose 1-phosphate ⇌ Alpha-D-Ribose 5-phosphate in the cytosol. Phosphopentomutase (EC 5.4.2, 5.4.2.2, 5.4.2.7), encoded by WP_003088616.1.
- H2O + Alpha-D-Ribose 5-phosphate → Phosphate + D-Ribose in the cytosol. Ribose 5-phosphate phosphatase, encoded by WP_003088395.1.
- ATP + D-Ribose → ADP + H+ + Alpha-D-Ribose 5-phosphate in the cytosol. Ribokinase (EC 2.7.1.15), no gene assigned.
- 2-Deoxy-D-ribose 1-phosphate ⇌ 2-Deoxy-D-ribose 5-phosphate in the cytosol. Phosphopentomutase 2 (deoxyribose) (EC 5.4.2.7), encoded by WP_003088616.1.
- 2-Deoxy-D-ribose 5-phosphate → Acetaldehyde + Glyceraldehyde 3-phosphate in the cytosol. Deoxyribose-phosphate aldolase (EC 4.1.2.4), encoded by WP_003088419.1.
- Acetaldehyde + H2O + NAD+ → Acetate + 2 H+ + NADH in the cytosol. Aldehyde dehydrogenase (acetaldehyde, NAD) (EC 1.2.1.5), encoded by WP_003089102.1.
- H2O + Sucrose → D-Fructose + D-Glucose in the cytosol. Sucrose hydrolyzing enzyme (EC 3.2.1.48), encoded by WP_003086611.1 or WP_003090311.1 or WP_003090861.1.
- H2O + Alpha,alpha'-Trehalose 6-phosphate → D-Glucose 6-phosphate + D-Glucose in the cytosol. Trehalose-6-phosphate hydrolase (EC 3.2.1.93), encoded by WP_003089821.1.
- Glycerol 3-phosphate + H2O → Glycerol + Phosphate in the cytosol. Glycerol-3-phosphatase (EC 3.1.3.21), encoded by WP_003088395.1.
- ATP + Glycerol → ADP + Glycerol 3-phosphate + H+ in the cytosol. Glycerol kinase (EC 2.7.1.30), encoded by WP_003086704.1.